[NiFe] hydrogenase maturation in Streptosporangium subroseum

Class: Protein modification. Proteins placed by automatic annotation (unreviewed entries).

Member. Genes: SAMN05216276_102645 (A0A239KA68)
  C-terminal L-cysteinyl-[HypE protein] + carbamoyl phosphate + ATP + H2O = C-terminal S-carboxamide-L-cysteinyl-[HypE protein] + AMP + phosphate + diphosphate + H(+) [RHEA:55636]
